Transport in Aeromicrobium sp. Leaf245
Subsystem of Aeromicrobium_sp__Leaf245_SEED_model (roschlec/phdproject), a genome-scale metabolic model of Aeromicrobium sp. Leaf245. It holds 108 reactions and 123 genes.
The model file names no subsystems; reactions are grouped by the subsystem or pathway that their identifiers have in BiGG, VMH, KEGG or MetaCyc, so a group may be only a fragment of its pathway.

1. nitrite transport in via proton symport reversible
   H+ [extracellular_0] + Nitrite [extracellular_0] ⇌ H+ [cytosol_0] + Nitrite [cytosol_0]
   Genes: fig|1736306.4.peg.763

2. Nitrate reductase (Menaquinol-8)
   2 H+ [cytosol_0] + Nitrate [cytosol_0] + Menaquinol 8 [cytosol_0] ⇌ H2O [cytosol_0] + 2 H+ [extracellular_0] + Nitrite [cytosol_0] + Menaquinone 8 [cytosol_0]
   Genes: (fig|1736306.4.peg.765 or fig|1736306.4.peg.766) or fig|1736306.4.peg.764

3. hydrogenase (ubiquinone-8: 2 protons), EC 1.18.99.1
   2 H+ [cytosol_0] + H2 [cytosol_0] + Ubiquinone-8 [cytosol_0] → 2 H+ [extracellular_0] + Ubiquinol-8 [cytosol_0]
   Genes: unknown genes and fig|1736306.4.peg.1561 and unknown genes

4. L-methionine R-oxide transport via ABC system
   H2O [cytosol_0] + ATP [cytosol_0] + L-methionine R-oxide [extracellular_0] → ADP [cytosol_0] + Phosphate [cytosol_0] + H+ [cytosol_0] + L-methionine R-oxide [cytosol_0]
   Genes: unknown genes and fig|1736306.4.peg.3010

5. Lead (Pb+2) ABC transporter
   H2O [cytosol_0] + ATP [cytosol_0] + Pb [cytosol_0] → ADP [cytosol_0] + Phosphate [cytosol_0] + H+ [cytosol_0] + Pb [extracellular_0]
   Genes: fig|1736306.4.peg.3260 or fig|1736306.4.peg.2721

6. D xylose transport via ABC system
   H2O [cytosol_0] + ATP [cytosol_0] + Xylose [extracellular_0] → ADP [cytosol_0] + Phosphate [cytosol_0] + H+ [cytosol_0] + Xylose [cytosol_0]
   Genes: fig|1736306.4.peg.1787 and fig|1736306.4.peg.1786 and fig|1736306.4.peg.1785

7. oligopeptide transporting ATPase, EC 3.6.3.23, 3.A.1.5.-
   H2O [cytosol_0] + ATP [cytosol_0] + L-alanylglycine [extracellular_0] → ADP [cytosol_0] + Phosphate [cytosol_0] + H+ [cytosol_0] + L-alanylglycine [cytosol_0]
   Genes: fig|1736306.4.peg.1491 or (fig|1736306.4.peg.2630 or fig|1736306.4.peg.2696)

8. Dipeptide transport via ABC system (ala-thr), EC 3.A.1.5.-
   H2O [cytosol_0] + ATP [cytosol_0] + ala-L-Thr-L [extracellular_0] → ADP [cytosol_0] + Phosphate [cytosol_0] + H+ [cytosol_0] + ala-L-Thr-L [cytosol_0]
   Genes: fig|1736306.4.peg.1491 or (fig|1736306.4.peg.2696 or fig|1736306.4.peg.2630)

9. phosphate ABC transporter permease protein
   PPi [cytosol_0] + H+ [cytosol_0] → PPi [extracellular_0] + H+ [extracellular_0]
   Genes: fig|1736306.4.peg.741

10. Dipeptide transport via ABC system (ala-glu), EC 3.A.1.5.-
   H2O [cytosol_0] + ATP [cytosol_0] + ala-L-glu-L [extracellular_0] → ADP [cytosol_0] + Phosphate [cytosol_0] + H+ [cytosol_0] + ala-L-glu-L [cytosol_0]
   Genes: fig|1736306.4.peg.1491 or (fig|1736306.4.peg.2696 or fig|1736306.4.peg.2630)

11. salicin transport via PEP:Pyr PTS
   Phosphoenolpyruvate [cytosol_0] + Salicin [extracellular_0] ⇌ Pyruvate [cytosol_0] + Salicin-6P [cytosol_0]
   Genes: fig|1736306.4.peg.2890 and unknown genes and fig|1736306.4.peg.2894

12. D-glucosamine transport via PEP:Pyr PTS
   Phosphoenolpyruvate [cytosol_0] + GLUM [extracellular_0] ⇌ Pyruvate [cytosol_0] + D-Glucosamine phosphate [cytosol_0]
   Genes: fig|1736306.4.peg.2890 and fig|1736306.4.peg.2894

13. D-fructose transport via PEP:Pyr PTS
   Phosphoenolpyruvate [cytosol_0] + D-Fructose [extracellular_0] ⇌ Pyruvate [cytosol_0] + D-fructose-1-phosphate [cytosol_0]
   Genes: fig|1736306.4.peg.2890 and fig|1736306.4.peg.2894 and fig|1736306.4.peg.2891 and fig|1736306.4.peg.2891 and fig|1736306.4.peg.2891

14. mannitol transport via PEP:Pyr PTS
   Phosphoenolpyruvate [cytosol_0] + D-Mannitol [extracellular_0] ⇌ Pyruvate [cytosol_0] + D-mannitol-1-phosphate [cytosol_0]
   Genes: unknown gene and fig|1736306.4.peg.2890 and unknown genes and fig|1736306.4.peg.2894

15. maltose transport via PEP:Pyr PTS
   Phosphoenolpyruvate [cytosol_0] + Maltose [extracellular_0] ⇌ Pyruvate [cytosol_0] + maltose-6-phosphate [cytosol_0]
   Genes: unknown gene and fig|1736306.4.peg.2894 and unknown gene and fig|1736306.4.peg.2890

16. sucrose transport via PEP:Pyr PTS
   Phosphoenolpyruvate [cytosol_0] + Sucrose [extracellular_0] ⇌ Pyruvate [cytosol_0] + 6-Phosphosucrose [cytosol_0]
   Genes: fig|1736306.4.peg.2890 and unknown gene and fig|1736306.4.peg.2894 and unknown gene

17. Galactitol transport via PEP:Pyr PTS
   Phosphoenolpyruvate [cytosol_0] + Dulcose [extracellular_0] ⇌ Pyruvate [cytosol_0] + Galactitol 1-phosphate [cytosol_0]
   Genes: unknown genes and fig|1736306.4.peg.2894 and unknown gene and fig|1736306.4.peg.2890

18. N-Acetyl-D-glucosamine transport via PEP:Pyr PTS
   Phosphoenolpyruvate [cytosol_0] + N-Acetyl-D-glucosamine [extracellular_0] ⇌ Pyruvate [cytosol_0] + N-Acetyl-D-glucosamine 6-phosphate [cytosol_0]
   Genes: fig|1736306.4.peg.2890 and unknown gene and fig|1736306.4.peg.2894 and unknown gene

19. arbutin transport via PEP:Pyr PTS
   Phosphoenolpyruvate [cytosol_0] + Ursin [extracellular_0] ⇌ Pyruvate [cytosol_0] + Arbutin-6P [cytosol_0]
   Genes: unknown genes and fig|1736306.4.peg.2894 and unknown gene and fig|1736306.4.peg.2890

20. D-sorbitol transport via PEP:Pyr PTS
   Phosphoenolpyruvate [cytosol_0] + Sorbitol [extracellular_0] ⇌ Pyruvate [cytosol_0] + Sorbitol 6-phosphate [cytosol_0]
   Genes: fig|1736306.4.peg.2894 and unknown genes and fig|1736306.4.peg.2890 and unknown gene

21. D-mannose transport via PEP:Pyr PTS
   Phosphoenolpyruvate [cytosol_0] + D-Mannose [extracellular_0] ⇌ Pyruvate [cytosol_0] + D-mannose-6-phosphate [cytosol_0]
   Genes: unknown genes and fig|1736306.4.peg.2890 and fig|1736306.4.peg.2894 and unknown gene

22. D glucose transport via PEP Pyr PTS
   D-Glucose [extracellular_0] + Phosphoenolpyruvate [cytosol_0] ⇌ Pyruvate [cytosol_0] + D-glucose-6-phosphate [cytosol_0]
   Genes: fig|1736306.4.peg.2894 and unknown genes and fig|1736306.4.peg.2890 and unknown gene

23. trehalose transport via PEP:Pyr PTS
   Phosphoenolpyruvate [cytosol_0] + TRHL [extracellular_0] ⇌ Pyruvate [cytosol_0] + Trehalose 6-phosphate [cytosol_0]
   Genes: unknown gene and fig|1736306.4.peg.2894 and fig|1736306.4.peg.2890 and unknown gene

24. Cadmium translocating P type ATPase, EC 3.6.3.3, 3.6.3.46, 3.A.3.-.-
   H2O [cytosol_0] + ATP [cytosol_0] + Cd2+ [cytosol_0] → ADP [cytosol_0] + Phosphate [cytosol_0] + H+ [cytosol_0] + Cd2+ [extracellular_0]
   Genes: fig|1736306.4.peg.2721 or fig|1736306.4.peg.3260

25. cadminum transport out via antiport
   H+ [extracellular_0] + K+ [extracellular_0] + Cd2+ [cytosol_0] ⇌ H+ [cytosol_0] + K+ [cytosol_0] + Cd2+ [extracellular_0]
   Genes: fig|1736306.4.peg.2647 or fig|1736306.4.peg.121

26. Cob(1)alamin transport via ABC system, EC 3.6.3.33
   H2O [cytosol_0] + ATP [cytosol_0] + Cbl [extracellular_0] → ADP [cytosol_0] + Phosphate [cytosol_0] + H+ [cytosol_0] + Cbl [cytosol_0]
   Genes: unknown gene and fig|1736306.4.peg.2710 and unknown genes

27. ATP phosphohydrolase glycerol 3 phosphate importing, EC 3.6.3.20, 7.6.2.j
   H2O [cytosol_0] + ATP [cytosol_0] + Glycerol-3-phosphate [extracellular_0] → ADP [cytosol_0] + Phosphate [cytosol_0] + H+ [cytosol_0] + Glycerol-3-phosphate [cytosol_0]
   Genes: fig|1736306.4.peg.869 or fig|1736306.4.peg.2746

28. H2Ot5
   H2O [cytosol_0] → H2O [extracellular_0]
   Genes: unknown gene

29. NAD(P) transhydrogenase, EC 1.6.1.1
   NADH [cytosol_0] + NADP [cytosol_0] + 2 H+ [extracellular_0] ⇌ NAD [cytosol_0] + NADPH [cytosol_0] + 2 H+ [cytosol_0]
   Genes: fig|1736306.4.peg.169 and fig|1736306.4.peg.168

30. nonpolar amino acid transporting ATPase, EC 3.6.3.22
   H2O [cytosol_0] + ATP [cytosol_0] + L-Leucine [extracellular_0] → ADP [cytosol_0] + Phosphate [cytosol_0] + H+ [cytosol_0] + L-Leucine [cytosol_0]
   Genes: (fig|1736306.4.peg.148 or fig|1736306.4.peg.2364 or fig|1736306.4.peg.1040) or (fig|1736306.4.peg.2363 or fig|1736306.4.peg.152) or (fig|1736306.4.peg.2366 or fig|1736306.4.peg.1036 or fig|1736306.4.peg.150) or (fig|1736306.4.peg.149 or fig|1736306.4.peg.1039 or fig|1736306.4.peg.2365) or (fig|1736306.4.peg.151 or fig|1736306.4.peg.2367 or fig|1736306.4.peg.1037)

31. oligopeptide transporting ATPase, EC 3.6.3.23, 3.A.1.5.-
   H2O [cytosol_0] + ATP [cytosol_0] + Cys-Gly [extracellular_0] → ADP [cytosol_0] + Phosphate [cytosol_0] + H+ [cytosol_0] + Cys-Gly [cytosol_0]
   Genes: fig|1736306.4.peg.1491 or (fig|1736306.4.peg.2630 or fig|1736306.4.peg.2696)

32. Ammonia transport via diffusion
   NH3 [extracellular_0] ⇌ NH3 [cytosol_0]
   Genes: fig|1736306.4.peg.1579 or fig|1736306.4.peg.1565

33. arginine/ornithine antiporter
   L-Arginine [extracellular_0] + Ornithine [cytosol_0] ⇌ L-Arginine [cytosol_0] + Ornithine [extracellular_0]
   Genes: fig|1736306.4.peg.3129

34. oligopeptide transporting ATPase, EC 3.6.3.23, 3.A.1.5.-
   H2O [cytosol_0] + ATP [cytosol_0] + Gly-Met [extracellular_0] → ADP [cytosol_0] + Phosphate [cytosol_0] + H+ [cytosol_0] + Gly-Met [cytosol_0]
   Genes: fig|1736306.4.peg.1491 or (fig|1736306.4.peg.2630 or fig|1736306.4.peg.2696)

35. phosphate transporting ATPase, EC 3.6.3.27, 3.A.1.7.-, 7.3.2.1
   H2O [cytosol_0] + ATP [cytosol_0] + Phosphate [extracellular_0] ⇌ ADP [cytosol_0] + 2 Phosphate [cytosol_0] + H+ [cytosol_0]
   Genes: fig|1736306.4.peg.738 and fig|1736306.4.peg.739 and fig|1736306.4.peg.740 and fig|1736306.4.peg.737

36. nonpolar amino acid transporting ATPase, EC 3.6.3.22
   H2O [cytosol_0] + ATP [cytosol_0] + L-Methionine [extracellular_0] → ADP [cytosol_0] + Phosphate [cytosol_0] + L-Methionine [cytosol_0] + H+ [cytosol_0]
   Genes: unknown genes and fig|1736306.4.peg.3010

37. cytochrome oxidase bo3 (ubiquinol-8: 2.5 protons)
   0.5 O2 [cytosol_0] + 2.5 H+ [cytosol_0] + Ubiquinol-8 [cytosol_0] → H2O [cytosol_0] + 2.5 H+ [extracellular_0] + Ubiquinone-8 [cytosol_0]
   Genes: (fig|1736306.4.peg.1562 and fig|1736306.4.peg.1561) or unknown genes and fig|1736306.4.peg.522) or (unknown gene and fig|1736306.4.peg.2268 and unknown genes and fig|1736306.4.peg.2269 and unknown genes

38. FE3t4
   fe3 [extracellular_0] → fe3 [cytosol_0]
   Genes: fig|1736306.4.peg.2987 and fig|1736306.4.peg.2988

39. oligopeptide transporting ATPase, EC 3.6.3.23, 3.A.1.5.-
   H2O [cytosol_0] + ATP [cytosol_0] + ala-L-asp-L [extracellular_0] → ADP [cytosol_0] + Phosphate [cytosol_0] + H+ [cytosol_0] + ala-L-asp-L [cytosol_0]
   Genes: fig|1736306.4.peg.1491 or (fig|1736306.4.peg.2630 or fig|1736306.4.peg.2696)

40. Gly-Phe ABC transporters, EC 3.A.1.5.-
   H2O [cytosol_0] + ATP [cytosol_0] + Gly-Phe [extracellular_0] → ADP [cytosol_0] + Phosphate [cytosol_0] + H+ [cytosol_0] + Gly-Phe [cytosol_0]
   Genes: fig|1736306.4.peg.1491 or (fig|1736306.4.peg.2630 or fig|1736306.4.peg.2696)

41. spermidine transport via ABC system, EC 3.6.3.31
   H2O [cytosol_0] + ATP [cytosol_0] + Spermidine [extracellular_0] → ADP [cytosol_0] + Phosphate [cytosol_0] + H+ [cytosol_0] + Spermidine [cytosol_0]
   Genes: fig|1736306.4.peg.2489 and unknown genes and fig|1736306.4.peg.2488 and fig|1736306.4.peg.2490 and unknown gene and fig|1736306.4.peg.2491

42. ferrichrome transport via ABC system
   H2O [cytosol_0] + ATP [cytosol_0] + Ferrichrome [extracellular_0] → ADP [cytosol_0] + Phosphate [cytosol_0] + H+ [cytosol_0] + Ferrichrome [cytosol_0]
   Genes: fig|1736306.4.peg.319 and fig|1736306.4.peg.321 and unknown gene and fig|1736306.4.peg.320

43. D methionine transport via ABC system, EC 7.4.2.j
   H2O [cytosol_0] + ATP [cytosol_0] + D-Methionine [extracellular_0] → ADP [cytosol_0] + Phosphate [cytosol_0] + H+ [cytosol_0] + D-Methionine [cytosol_0]
   Genes: unknown gene and fig|1736306.4.peg.3010 and unknown gene

44. Gly-Cys ABC transporters, EC 3.A.1.5.-
   H2O [cytosol_0] + ATP [cytosol_0] + Gly-Cys [extracellular_0] → ADP [cytosol_0] + Phosphate [cytosol_0] + H+ [cytosol_0] + Gly-Cys [cytosol_0]
   Genes: fig|1736306.4.peg.1491 or (fig|1736306.4.peg.2630 or fig|1736306.4.peg.2696)

45. putrescine transport via ABC system, EC 3.6.3.31
   H2O [cytosol_0] + ATP [cytosol_0] + Putrescine [extracellular_0] → ADP [cytosol_0] + Phosphate [cytosol_0] + H+ [cytosol_0] + Putrescine [cytosol_0]
   Genes: unknown genes and fig|1736306.4.peg.2489 and fig|1736306.4.peg.2491 and fig|1736306.4.peg.2488 and fig|1736306.4.peg.2490 and unknown gene

46. NADH dehydrogenase (ubiquinone-8 & 3.5 protons), EC 1.6.5.3
   NADH [cytosol_0] + 4.5 H+ [cytosol_0] + Ubiquinone-8 [cytosol_0] ⇌ NAD [cytosol_0] + 3.5 H+ [extracellular_0] + Ubiquinol-8 [cytosol_0]
   Genes: fig|1736306.4.peg.2517 and fig|1736306.4.peg.2519 and fig|1736306.4.peg.2518 and fig|1736306.4.peg.2516 and fig|1736306.4.peg.2520 and fig|1736306.4.peg.2515 and fig|1736306.4.peg.2514 and fig|1736306.4.peg.2521 and fig|1736306.4.peg.2522 and fig|1736306.4.peg.2513 and fig|1736306.4.peg.2512 and fig|1736306.4.peg.2524 and fig|1736306.4.peg.2525 and fig|1736306.4.peg.2523

47. oligopeptide transporting ATPase, EC 3.6.3.23, 3.A.1.5.-
   H2O [cytosol_0] + ATP [cytosol_0] + Gly-Gln [extracellular_0] → ADP [cytosol_0] + Phosphate [cytosol_0] + H+ [cytosol_0] + Gly-Gln [cytosol_0]
   Genes: fig|1736306.4.peg.1491 or (fig|1736306.4.peg.2696 or fig|1736306.4.peg.2630)

48. allantoin transport in via proton symport
   H+ [extracellular_0] + Allantoin [extracellular_0] ⇌ H+ [cytosol_0] + Allantoin [cytosol_0]
   Genes: fig|1736306.4.peg.2845

49. ATP phosphohydrolase disaccharide importing, EC 3.6.3.18
   H2O [cytosol_0] + ATP [cytosol_0] + Amylotriose [extracellular_0] → ADP [cytosol_0] + Phosphate [cytosol_0] + H+ [cytosol_0] + Amylotriose [cytosol_0]
   Genes: (fig|1736306.4.peg.2014 or fig|1736306.4.peg.871) and unknown gene and fig|1736306.4.peg.2013 and fig|1736306.4.peg.2012

50. ATP phosphohydrolase vitamin B12 importing, EC 3.6.3.33
   H2O [cytosol_0] + ATP [cytosol_0] + Vitamin B12r [extracellular_0] → ADP [cytosol_0] + Phosphate [cytosol_0] + H+ [cytosol_0] + Vitamin B12r [cytosol_0]
   Genes: unknown genes and fig|1736306.4.peg.2710

51. cytosine transport in via proton symport
   H+ [extracellular_0] + Cytosine [extracellular_0] ⇌ H+ [cytosol_0] + Cytosine [cytosol_0]
   Genes: fig|1736306.4.peg.2845

52. glycine reversible transport via sodium symport
   Glycine [extracellular_0] + Na+ [extracellular_0] ⇌ Glycine [cytosol_0] + Na+ [cytosol_0]
   Genes: fig|1736306.4.peg.2764

53. K importing ATPase, EC 3.6.3.10, 3.6.3.12, 7.2.2.d
   H2O [cytosol_0] + ATP [cytosol_0] + K+ [extracellular_0] → ADP [cytosol_0] + Phosphate [cytosol_0] + H+ [cytosol_0] + K+ [cytosol_0]
   Genes: fig|1736306.4.peg.822 or fig|1736306.4.peg.823 or fig|1736306.4.peg.821

54. Thiamine transporter
   H+ [extracellular_0] + Thiamin [extracellular_0] ⇌ H+ [cytosol_0] + Thiamin [cytosol_0]
   Genes: fig|1736306.4.peg.2845

55. monosaccharide transporting ATPase, EC 3.6.3.17
   H2O [cytosol_0] + ATP [cytosol_0] + Thyminose [extracellular_0] → ADP [cytosol_0] + Phosphate [cytosol_0] + H+ [cytosol_0] + Thyminose [cytosol_0]
   Genes: (fig|1736306.4.peg.304 or fig|1736306.4.peg.3087 or fig|1736306.4.peg.3096) and fig|1736306.4.peg.3072 and (fig|1736306.4.peg.3086 or fig|1736306.4.peg.160 or fig|1736306.4.peg.3070 or fig|1736306.4.peg.3095) and unknown gene

56. Maltose-ABC transport, EC 3.6.3.18, 3.6.3.19, 3.A.1.1.-
   H2O [cytosol_0] + ATP [cytosol_0] + Maltose [extracellular_0] → ADP [cytosol_0] + Phosphate [cytosol_0] + H+ [cytosol_0] + Maltose [cytosol_0]
   Genes: fig|1736306.4.peg.2012 or ((fig|1736306.4.peg.871 or fig|1736306.4.peg.2014) and fig|1736306.4.peg.2013 and unknown gene)

57. Glycine betaine transport via ABC system, EC 3.A.1.12.-
   H2O [cytosol_0] + ATP [cytosol_0] + BET [extracellular_0] → ADP [cytosol_0] + Phosphate [cytosol_0] + H+ [cytosol_0] + BET [cytosol_0]
   Genes: (fig|1736306.4.peg.2941 or fig|1736306.4.peg.1901) or fig|1736306.4.peg.2938 or fig|1736306.4.peg.2939

58. Inorganic phosphate transporter, EC 2.A.20.-.-
   Phosphate [cytosol_0] + H+ [cytosol_0] → Phosphate [extracellular_0] + H+ [extracellular_0]
   Genes: fig|1736306.4.peg.741

59. Gly-Try ABC transporters, EC 3.A.1.5.-
   H2O [cytosol_0] + ATP [cytosol_0] + Gly-Tyr [extracellular_0] → ADP [cytosol_0] + Phosphate [cytosol_0] + H+ [cytosol_0] + Gly-Tyr [cytosol_0]
   Genes: fig|1736306.4.peg.1491 or (fig|1736306.4.peg.2696 or fig|1736306.4.peg.2630)

60. sulfate transporting ATPase, EC 3.6.3.25
   H2O [cytosol_0] + ATP [cytosol_0] + Sulfate [extracellular_0] → ADP [cytosol_0] + Phosphate [cytosol_0] + Sulfate [cytosol_0] + H+ [cytosol_0]
   Genes: fig|1736306.4.peg.533 and fig|1736306.4.peg.535 and fig|1736306.4.peg.534 and fig|1736306.4.peg.532

61. ATP phosphohydrolase ferric ion transporting, EC 3.6.3.30, 7.2.2.e
   H2O [cytosol_0] + ATP [cytosol_0] + fe3 [extracellular_0] → ADP [cytosol_0] + Phosphate [cytosol_0] + H+ [cytosol_0] + fe3 [cytosol_0]
   Genes: unknown gene

62. Proton sodium antiport
   H+ [cytosol_0] + Na+ [extracellular_0] ⇌ H+ [extracellular_0] + Na+ [cytosol_0]
   Genes: (fig|1736306.4.peg.2976 or fig|1736306.4.peg.2898) or fig|1736306.4.peg.564 or (fig|1736306.4.peg.564 and unknown gene)

63. nonpolar amino acid transporting ATPase, EC 3.6.3.22
   H2O [cytosol_0] + ATP [cytosol_0] + L-Proline [extracellular_0] → ADP [cytosol_0] + Phosphate [cytosol_0] + H+ [cytosol_0] + L-Proline [cytosol_0]
   Genes: (fig|1736306.4.peg.2941 or fig|1736306.4.peg.1901) or fig|1736306.4.peg.2938

64. manganese transport in via proton symport, EC 2.A.55.-.-
   Mn2+ [extracellular_0] + H+ [extracellular_0] → Mn2+ [cytosol_0] + H+ [cytosol_0]
   Genes: fig|1736306.4.peg.577 or fig|1736306.4.peg.2500

65. cobalt transport in/out via permease (no H+)
   Co2+ [cytosol_0] ⇌ Co2+ [extracellular_0]
   Genes: fig|1736306.4.peg.1121

66. L-methionine S-oxide transport via ABC system
   H2O [cytosol_0] + ATP [cytosol_0] + L-Methionine S-oxide [extracellular_0] → ADP [cytosol_0] + Phosphate [cytosol_0] + H+ [cytosol_0] + L-Methionine S-oxide [cytosol_0]
   Genes: unknown genes and fig|1736306.4.peg.3010

67. Mercury (Hg+2) ABC transporter
   H2O [cytosol_0] + ATP [cytosol_0] + Hg2+ [cytosol_0] → ADP [cytosol_0] + Phosphate [cytosol_0] + H+ [cytosol_0] + Hg2+ [extracellular_0]
   Genes: fig|1736306.4.peg.2721 or fig|1736306.4.peg.3260

68. oligopeptide transporting ATPase, EC 3.6.3.23, 3.A.1.5.-
   H2O [cytosol_0] + ATP [cytosol_0] + Ala-Leu [extracellular_0] → ADP [cytosol_0] + Phosphate [cytosol_0] + H+ [cytosol_0] + Ala-Leu [cytosol_0]
   Genes: fig|1736306.4.peg.1491 or (fig|1736306.4.peg.2696 or fig|1736306.4.peg.2630)

69. ethanolamine transport in/out via proton symport, EC 2.A.3.5.-
   H+ [extracellular_0] + Aminoethanol [extracellular_0] ⇌ H+ [cytosol_0] + Aminoethanol [cytosol_0]
   Genes: fig|1736306.4.peg.571

70. oligopeptide transporting ATPase, EC 3.6.3.23
   H2O [cytosol_0] + ATP [cytosol_0] + gly-asp-L [extracellular_0] → ADP [cytosol_0] + Phosphate [cytosol_0] + H+ [cytosol_0] + gly-asp-L [cytosol_0]
   Genes: fig|1736306.4.peg.1491 or (fig|1736306.4.peg.2696 or fig|1736306.4.peg.2630)

71. nitrate transport in via proton symport
   H+ [extracellular_0] + Nitrate [extracellular_0] ⇌ H+ [cytosol_0] + Nitrate [cytosol_0]
   Genes: fig|1736306.4.peg.763

72. Nitrate reductase (Ubiquinol-8), EC 1.7.99.4
   2 H+ [cytosol_0] + Nitrate [cytosol_0] + Ubiquinol-8 [cytosol_0] → H2O [cytosol_0] + 2 H+ [extracellular_0] + Nitrite [cytosol_0] + Ubiquinone-8 [cytosol_0]
   Genes: fig|1736306.4.peg.764

73. cytochrome oxidase bd (menaquinol-8: 2 protons)
   0.5 O2 [cytosol_0] + 2 H+ [cytosol_0] + Menaquinol 8 [cytosol_0] → H2O [cytosol_0] + 2 H+ [extracellular_0] + Menaquinone 8 [cytosol_0]
   Genes: fig|1736306.4.peg.2268 or fig|1736306.4.peg.1561 or fig|1736306.4.peg.2269 or fig|1736306.4.peg.1562 or fig|1736306.4.peg.522

74. Hypoxanthine ion-coupled transport
   H+ [extracellular_0] + HYXN [extracellular_0] ⇌ H+ [cytosol_0] + HYXN [cytosol_0]
   Genes: fig|1736306.4.peg.935

75. Dipeptide transport via ABC system (gly-pro-L), EC 3.A.1.5.-
   H2O [cytosol_0] + ATP [cytosol_0] + gly-pro-L [extracellular_0] → ADP [cytosol_0] + Phosphate [cytosol_0] + H+ [cytosol_0] + gly-pro-L [cytosol_0]
   Genes: fig|1736306.4.peg.1491 or (fig|1736306.4.peg.2696 or fig|1736306.4.peg.2630)

76. cytochrome-c oxidase (H+/e- = 2), EC 1.9.3.1
   0.5 O2 [cytosol_0] + 6 H+ [cytosol_0] + 2 Cytochrome c2+ [cytosol_0] ⇌ H2O [cytosol_0] + 4 H+ [extracellular_0] + 2 Cytochrome c3+ [cytosol_0]
   Genes: fig|1736306.4.peg.2265 and fig|1736306.4.peg.2264 and unknown gene and fig|1736306.4.peg.2271

77. thiosulfate transport via ABC system, EC 3.6.3.25, 7.3.2.d
   H2O [cytosol_0] + ATP [cytosol_0] + H2S2O3 [extracellular_0] → ADP [cytosol_0] + Phosphate [cytosol_0] + H+ [cytosol_0] + H2S2O3 [cytosol_0]
   Genes: fig|1736306.4.peg.532 or fig|1736306.4.peg.535

78. maltohexaose transport via ABC system
   H2O [cytosol_0] + ATP [cytosol_0] + Maltohexaose [extracellular_0] → ADP [cytosol_0] + Phosphate [cytosol_0] + H+ [cytosol_0] + Maltohexaose [cytosol_0]
   Genes: (fig|1736306.4.peg.2014 or fig|1736306.4.peg.871) or fig|1736306.4.peg.2013 or fig|1736306.4.peg.2012

79. Gly-Leu ABC transporters, EC 3.A.1.5.-
   H2O [cytosol_0] + ATP [cytosol_0] + Gly-Leu [extracellular_0] → ADP [cytosol_0] + Phosphate [cytosol_0] + H+ [cytosol_0] + Gly-Leu [cytosol_0]
   Genes: fig|1736306.4.peg.1491 or (fig|1736306.4.peg.2630 or fig|1736306.4.peg.2696)

80. nonpolar amino acid transporting ATPase, EC 3.6.3.22
   H2O [cytosol_0] + ATP [cytosol_0] + L-Isoleucine [extracellular_0] → ADP [cytosol_0] + Phosphate [cytosol_0] + H+ [cytosol_0] + L-Isoleucine [cytosol_0]
   Genes: (fig|1736306.4.peg.1040 or fig|1736306.4.peg.2364 or fig|1736306.4.peg.148) or (fig|1736306.4.peg.2363 or fig|1736306.4.peg.152) or (fig|1736306.4.peg.150 or fig|1736306.4.peg.2366 or fig|1736306.4.peg.1036) or (fig|1736306.4.peg.149 or fig|1736306.4.peg.2365 or fig|1736306.4.peg.1039) or (fig|1736306.4.peg.1037 or fig|1736306.4.peg.2367 or fig|1736306.4.peg.151)

81. Biotin ABC transporter
   H2O [cytosol_0] + ATP [cytosol_0] + BIOT [extracellular_0] → ADP [cytosol_0] + Phosphate [cytosol_0] + H+ [cytosol_0] + BIOT [cytosol_0]
   Genes: fig|1736306.4.peg.679

82. potassium transport out via proton antiport, EC 2.A.37.-.-
   H+ [extracellular_0] + K+ [cytosol_0] ⇌ H+ [cytosol_0] + K+ [extracellular_0]
   Genes: fig|1736306.4.peg.2063 or (fig|1736306.4.peg.2064 or fig|1736306.4.peg.1778 or fig|1736306.4.peg.1779)

83. O2 transport via diffusion
   O2 [extracellular_0] ⇌ O2 [cytosol_0]
   Genes: unknown gene

84. Vitamin ABC transport
   H2O [cytosol_0] + ATP [cytosol_0] + Vitamin B12 [extracellular_0] → ADP [cytosol_0] + Phosphate [cytosol_0] + H+ [cytosol_0] + Vitamin B12 [cytosol_0]
   Genes: unknown genes and fig|1736306.4.peg.2710

85. choline transport via proton symport
   H+ [extracellular_0] + Choline [extracellular_0] ⇌ H+ [cytosol_0] + Choline [cytosol_0]
   Genes: fig|1736306.4.peg.1722 or fig|1736306.4.peg.701

86. Dipeptide transport via ABC system (gly-glu)
   H2O [cytosol_0] + ATP [cytosol_0] + gly-glu-L [extracellular_0] → ADP [cytosol_0] + Phosphate [cytosol_0] + H+ [cytosol_0] + gly-glu-L [cytosol_0]
   Genes: fig|1736306.4.peg.1491 or (fig|1736306.4.peg.2630 or fig|1736306.4.peg.2696)

87. oligopeptide transporting ATPase, EC 3.6.3.23, 3.A.1.5.-
   H2O [cytosol_0] + ATP [cytosol_0] + Ala-Gln [extracellular_0] → ADP [cytosol_0] + Phosphate [cytosol_0] + H+ [cytosol_0] + Ala-Gln [cytosol_0]
   Genes: fig|1736306.4.peg.1491 or (fig|1736306.4.peg.2630 or fig|1736306.4.peg.2696)

88. Uracil permease, EC 2.A.40.-.-
   H+ [extracellular_0] + Uracil [extracellular_0] ⇌ H+ [cytosol_0] + Uracil [cytosol_0]
   Genes: fig|1736306.4.peg.2845 or fig|1736306.4.peg.903

89. Dipeptide transport via ABC system (met-ala), EC 3.A.1.5.-
   H2O [cytosol_0] + ATP [cytosol_0] + met-L-ala-L [extracellular_0] → ADP [cytosol_0] + Phosphate [cytosol_0] + H+ [cytosol_0] + met-L-ala-L [cytosol_0]
   Genes: fig|1736306.4.peg.1491 or (fig|1736306.4.peg.2696 or fig|1736306.4.peg.2630)

90. nonpolar amino acid transporting ATPase, EC 3.6.3.22
   H2O [cytosol_0] + ATP [cytosol_0] + L-Valine [extracellular_0] → ADP [cytosol_0] + Phosphate [cytosol_0] + H+ [cytosol_0] + L-Valine [cytosol_0]
   Genes: (fig|1736306.4.peg.1040 or fig|1736306.4.peg.148 or fig|1736306.4.peg.2364) or (fig|1736306.4.peg.152 or fig|1736306.4.peg.2363) or (fig|1736306.4.peg.2366 or fig|1736306.4.peg.1036 or fig|1736306.4.peg.150) or (fig|1736306.4.peg.2365 or fig|1736306.4.peg.1039 or fig|1736306.4.peg.149) or (fig|1736306.4.peg.1037 or fig|1736306.4.peg.2367 or fig|1736306.4.peg.151)

91. Dipeptide transport via ABC system (gly-asn), EC 3.A.1.5.-
   H2O [cytosol_0] + ATP [cytosol_0] + gly-asn-L [extracellular_0] → ADP [cytosol_0] + Phosphate [cytosol_0] + H+ [cytosol_0] + gly-asn-L [cytosol_0]
   Genes: fig|1736306.4.peg.1491 or (fig|1736306.4.peg.2696 or fig|1736306.4.peg.2630)

92. oligopeptide transporting ATPase, EC 3.6.3.23, 3.A.1.5.-
   H2O [cytosol_0] + ATP [cytosol_0] + Ala-His [extracellular_0] → ADP [cytosol_0] + Phosphate [cytosol_0] + H+ [cytosol_0] + Ala-His [cytosol_0]
   Genes: fig|1736306.4.peg.1491 or (fig|1736306.4.peg.2630 or fig|1736306.4.peg.2696)

93. thiamine transport via ABC system, EC 7.6.2.p
   H2O [cytosol_0] + ATP [cytosol_0] + Thiamin [extracellular_0] → ADP [cytosol_0] + Phosphate [cytosol_0] + H+ [cytosol_0] + Thiamin [cytosol_0]
   Genes: fig|1736306.4.peg.3294 and unknown gene and fig|1736306.4.peg.3295

94. L lysine transport out via proton antiport reversible
   L-Lysine [cytosol_0] + H+ [extracellular_0] ⇌ L-Lysine [extracellular_0] + H+ [cytosol_0]
   Genes: fig|1736306.4.peg.1301

95. CO2 transporter via diffusion
   CO2 [extracellular_0] ⇌ CO2 [cytosol_0]
   Genes: unknown gene

96. calcium transport in/out via proton antiporter, EC 2.A.19.-.-
   H+ [cytosol_0] + Ca2+ [extracellular_0] → Ca2+ [cytosol_0] + H+ [extracellular_0]
   Genes: unknown gene

97. Octadecanoate transport via proton symport
   H+ [extracellular_0] + ocdca [extracellular_0] → H+ [cytosol_0] + ocdca [cytosol_0]
   Genes: unknown gene

98. Menaquinone transport
   Menaquinone 7 [extracellular_0] → Menaquinone 7 [cytosol_0]
   Genes: unknown gene

99. ATP-dependent permease AUS1
   Lanosterol [extracellular_0] → Lanosterol [cytosol_0]
   Genes: unknown gene

100. chlorideion transport out via diffusion
   Cl- [extracellular_0] → Cl- [cytosol_0]
   Genes: unknown gene

101. Copper transport via ABC system
   H2O [cytosol_0] + ATP [cytosol_0] + Cu2+ [extracellular_0] → ADP [cytosol_0] + Phosphate [cytosol_0] + Cu2+ [cytosol_0] + H+ [cytosol_0]
   Genes: fig|1736306.4.peg.2721 or fig|1736306.4.peg.3260

102. Copper transporting ATPase, EC 3.6.3.-, 3.6.3.4, 3.A.3.-.-
   H2O [cytosol_0] + ATP [cytosol_0] + Cu2+ [cytosol_0] → ADP [cytosol_0] + Phosphate [cytosol_0] + Cu2+ [extracellular_0] + H+ [cytosol_0]
   Genes: fig|1736306.4.peg.2721 or fig|1736306.4.peg.3260

103. zinc transport via ABC system, EC 3.A.1.15.-, 7.2.2.s
   H2O [cytosol_0] + ATP [cytosol_0] + Zn2+ [extracellular_0] → ADP [cytosol_0] + Phosphate [cytosol_0] + Zn2+ [cytosol_0] + H+ [cytosol_0]
   Genes: fig|1736306.4.peg.1545 and fig|1736306.4.peg.1544 and fig|1736306.4.peg.1543

104. ZN2t4
   Zn2+ [cytosol_0] + H+ [extracellular_0] + K+ [extracellular_0] ⇌ Zn2+ [extracellular_0] + H+ [cytosol_0] + K+ [cytosol_0]
   Genes: fig|1736306.4.peg.121 or fig|1736306.4.peg.2647

105. Mg2 importing ATPase, EC 3.6.3.2, 7.2.2.m
   H2O [cytosol_0] + ATP [cytosol_0] + Mg [extracellular_0] → ADP [cytosol_0] + Phosphate [cytosol_0] + H+ [cytosol_0] + Mg [cytosol_0]
   Genes: unknown gene

106. magnesium transport in/out via permease (no H+), EC 1.A.35.-.-
   Mg [cytosol_0] ⇌ Mg [extracellular_0]
   Genes: fig|1736306.4.peg.1121

107. monosaccharide transporting ATPase, EC 3.6.3.17
   H2O [cytosol_0] + ATP [cytosol_0] + D-Ribose [extracellular_0] → ADP [cytosol_0] + Phosphate [cytosol_0] + H+ [cytosol_0] + D-Ribose [cytosol_0]
   Genes: unknown gene and (fig|1736306.4.peg.160 or fig|1736306.4.peg.3086 or fig|1736306.4.peg.3095 or fig|1736306.4.peg.3070) and fig|1736306.4.peg.3072 and (fig|1736306.4.peg.3096 or fig|1736306.4.peg.3087 or fig|1736306.4.peg.304)

108. D-ribose transport out via ABC system, EC 3.A.1.2.-
   H2O [cytosol_0] + ATP [cytosol_0] + D-Ribose [cytosol_0] → ADP [cytosol_0] + Phosphate [cytosol_0] + H+ [cytosol_0] + D-Ribose [extracellular_0]
   Genes: fig|1736306.4.peg.3072 and (fig|1736306.4.peg.3096 or fig|1736306.4.peg.304 or fig|1736306.4.peg.3087) and unknown gene and (fig|1736306.4.peg.3086 or fig|1736306.4.peg.160 or fig|1736306.4.peg.3095 or fig|1736306.4.peg.3070)

Genes: fig|1736306.4.peg.763, fig|1736306.4.peg.1561, fig|1736306.4.peg.3010, fig|1736306.4.peg.3260, fig|1736306.4.peg.2721, fig|1736306.4.peg.1787, fig|1736306.4.peg.1786, fig|1736306.4.peg.1785, fig|1736306.4.peg.1491, fig|1736306.4.peg.2630, fig|1736306.4.peg.2696, fig|1736306.4.peg.741, fig|1736306.4.peg.2890, fig|1736306.4.peg.2894, fig|1736306.4.peg.2710, fig|1736306.4.peg.2891, fig|1736306.4.peg.869, fig|1736306.4.peg.2746, fig|1736306.4.peg.169, fig|1736306.4.peg.168, fig|1736306.4.peg.148, fig|1736306.4.peg.2364, fig|1736306.4.peg.1040, fig|1736306.4.peg.2363, fig|1736306.4.peg.152, fig|1736306.4.peg.2366, fig|1736306.4.peg.1036, fig|1736306.4.peg.150, fig|1736306.4.peg.149, fig|1736306.4.peg.1039, fig|1736306.4.peg.2365, fig|1736306.4.peg.151, fig|1736306.4.peg.2367, fig|1736306.4.peg.1037, fig|1736306.4.peg.1579, fig|1736306.4.peg.1565, fig|1736306.4.peg.3129, fig|1736306.4.peg.738, fig|1736306.4.peg.739, fig|1736306.4.peg.740, fig|1736306.4.peg.737, fig|1736306.4.peg.1562, fig|1736306.4.peg.522, fig|1736306.4.peg.2268, fig|1736306.4.peg.2269, fig|1736306.4.peg.1545, fig|1736306.4.peg.1544, fig|1736306.4.peg.1543, fig|1736306.4.peg.2987, fig|1736306.4.peg.2988, fig|1736306.4.peg.2489, fig|1736306.4.peg.2488, fig|1736306.4.peg.2490, fig|1736306.4.peg.2491, fig|1736306.4.peg.319, fig|1736306.4.peg.321, fig|1736306.4.peg.320, fig|1736306.4.peg.2517, fig|1736306.4.peg.2519, fig|1736306.4.peg.2518, fig|1736306.4.peg.2516, fig|1736306.4.peg.2520, fig|1736306.4.peg.2515, fig|1736306.4.peg.2514, fig|1736306.4.peg.2521, fig|1736306.4.peg.2522, fig|1736306.4.peg.2513, fig|1736306.4.peg.2512, fig|1736306.4.peg.2524, fig|1736306.4.peg.2525, fig|1736306.4.peg.2523, fig|1736306.4.peg.2845, fig|1736306.4.peg.2014, fig|1736306.4.peg.871, fig|1736306.4.peg.2013, fig|1736306.4.peg.2012, fig|1736306.4.peg.2764, fig|1736306.4.peg.822, fig|1736306.4.peg.823, fig|1736306.4.peg.821, fig|1736306.4.peg.304, fig|1736306.4.peg.3087, fig|1736306.4.peg.3096, fig|1736306.4.peg.3072, fig|1736306.4.peg.3086, fig|1736306.4.peg.160, fig|1736306.4.peg.3070, fig|1736306.4.peg.3095, fig|1736306.4.peg.2941, fig|1736306.4.peg.1901, fig|1736306.4.peg.2938, fig|1736306.4.peg.2939, fig|1736306.4.peg.121, fig|1736306.4.peg.2647, fig|1736306.4.peg.533, fig|1736306.4.peg.535, fig|1736306.4.peg.534, fig|1736306.4.peg.532, fig|1736306.4.peg.2976, fig|1736306.4.peg.2898, fig|1736306.4.peg.564, fig|1736306.4.peg.765, fig|1736306.4.peg.766, fig|1736306.4.peg.764, fig|1736306.4.peg.577, fig|1736306.4.peg.2500, fig|1736306.4.peg.1121, fig|1736306.4.peg.571, fig|1736306.4.peg.935, fig|1736306.4.peg.2265, fig|1736306.4.peg.2264, fig|1736306.4.peg.2271, fig|1736306.4.peg.679, fig|1736306.4.peg.2063, fig|1736306.4.peg.2064, fig|1736306.4.peg.1778, fig|1736306.4.peg.1779, fig|1736306.4.peg.1722, fig|1736306.4.peg.701, fig|1736306.4.peg.903, fig|1736306.4.peg.3294, fig|1736306.4.peg.3295, fig|1736306.4.peg.1301